Guanine degradation in Burkholderia dolosa

Class: Purine metabolism. Proteins placed by automatic annotation (unreviewed entries).

Sub-pathway: xanthine from guanine
Step 1 of 1: guanine deaminase (EC 3.5.4.3). Genes: guaD (I6K02_11045, A0A892I0E2)
  guanine + H2O + H(+) = xanthine + NH4(+) [RHEA:14665]
